A KEGG organism pathway
Organism: Tachyglossus aculeatus (Australian echidna) (Eukaryotes > Animals > Mammals > Monotremata)
The steps and any description are KEGG's general ones. This genome's genes are matched to them by orthology.
Only part of this genome's gene assignments is listed here.

[Interactions and regulation (reference wiring, genes placed by orthology)]
Acetylcholine activates CHRNA6.
Nicotine binds CHRNA6.
4-Aminobutanoate activates GABRA1 group (GABRA1, GABRA6, GABRA3, GABRA5, GABRA4, GABRA2, GABRB2, GABRB3, GABRG2, GABRG3, GABRG1, GABRD, GABRE, GABRQ, GABRP, GABRR1, 119940860 [GABRR]).
Acetylcholine activates CHRNA4/CHRNB2.
Nicotine binds CHRNA4/CHRNB2.
Acetylcholine activates CHRNA7.
Nicotine activates CHRNA7.
L-Glutamate activates GRIN1 group (GRIN1, GRIN2A, GRIN2B, GRIN2C, GRIN2D, GRIN3A, GRIN3B) and GRIA1 group (GRIA1, GRIA2, GRIA3, GRIA4).

[Genes]
CACNA1A (119949595): voltage-dependent calcium channel P/Q type alpha-1A [K04344]
CHRNA4 (119931751): nicotinic acetylcholine receptor alpha-4 [K04806]
CHRNA6 (119928480): nicotinic acetylcholine receptor alpha-6 [K04808]
CHRNA7 (119931496): nicotinic acetylcholine receptor alpha-7 [K04809]
CHRNB2 (119947011): nicotinic acetylcholine receptor beta-2 [K04813]
CACNA1B (119946482): voltage-dependent calcium channel N type alpha-1B [K04849]
GABRA1 (119919483): gamma-aminobutyric acid receptor subunit alpha [K05175]
GABRA6 (119919692): gamma-aminobutyric acid receptor subunit alpha [K05175]
GABRA3 (119929663): gamma-aminobutyric acid receptor subunit alpha [K05175]
GABRA5 (119940168): gamma-aminobutyric acid receptor subunit alpha [K05175]
GABRA4 (119947599): gamma-aminobutyric acid receptor subunit alpha [K05175]
GABRA2 (119947655): gamma-aminobutyric acid receptor subunit alpha [K05175]
GABRB2 (119919452): gamma-aminobutyric acid receptor subunit beta [K05181]
GABRB3 (119940170): gamma-aminobutyric acid receptor subunit beta [K05181]
GABRD (119928589): gamma-aminobutyric acid receptor subunit delta [K05184]
GABRE (119929881): gamma-aminobutyric acid receptor subunit epsilon [K05185]
GABRG2 (119919562): gamma-aminobutyric acid receptor subunit gamma [K05186]
GABRG3 (119940224): gamma-aminobutyric acid receptor subunit gamma [K05186]
GABRG1 (119947563): gamma-aminobutyric acid receptor subunit gamma [K05186]
GABRP (119919681): gamma-aminobutyric acid receptor subunit pi [K05189]
119940860: gamma-aminobutyric acid receptor subunit rho [K05190]
GABRR1 (119940874): gamma-aminobutyric acid receptor subunit rho [K05190]
GABRQ (119929833): gamma-aminobutyric acid receptor subunit theta [K05192]
GRIA1 (119950173): glutamate receptor 1 [K05197]
GRIA2 (119935540): glutamate receptor 2 [K05198]
GRIA3 (119929530): glutamate receptor 3 [K05199]
GRIA4 (119941644): glutamate receptor 4 [K05200]
GRIN1 (119946491): glutamate receptor ionotropic, NMDA 1 [K05208]
GRIN2A (119942596): glutamate receptor ionotropic, NMDA 2A [K05209]
GRIN2B (119946628): glutamate receptor ionotropic, NMDA 2B [K05210]
GRIN2C (119921950): glutamate receptor ionotropic, NMDA 2C [K05211]
GRIN2D (119933350): glutamate receptor ionotropic, NMDA 2D [K05212]
GRIN3A (119948101): glutamate receptor ionotropic, NMDA 3A [K05213]
GRIN3B (119919585): glutamate receptor ionotropic, NMDA 3B [K05214]
SLC17A7 (119933389): MFS transporter, ACS family, solute carrier family 17 (sodium-dependent inorganic phosphate cotransporter), member 6/7/8 [K12302]
SLC17A8 (119937040): MFS transporter, ACS family, solute carrier family 17 (sodium-dependent inorganic phosphate cotransporter), member 6/7/8 [K12302]
SLC17A6 (119943688): MFS transporter, ACS family, solute carrier family 17 (sodium-dependent inorganic phosphate cotransporter), member 6/7/8 [K12302]
SLC32A1 (119931840): solute carrier family 32 (vesicular inhibitory amino acid transporter) [K15015]

This pathway is Nicotine addiction - Tachyglossus aculeatus (Australian echidna).
KEGG pathway tacu05033
Class: Human Diseases > Substance dependence
